Escherichia coli 4/2-1

Carbohydrate-active enzymes of this genome, by CAZy family (locus or protein name [GenBank protein]).
Taxonomy ID: 562
Lineage: cellular organisms; Bacteria; Pseudomonadati; Pseudomonadota; Gammaproteobacteria; Enterobacterales; Enterobacteriaceae; Escherichia
Glycoside Hydrolases (GH) in 46 proteins; GlycosylTransferases (GT) in 43 proteins; Carbohydrate Esterases (CE) in 6 proteins; Carbohydrate-Binding Modules (CBM) in 9 proteins

GH1
  CRT37_15480 [AZH45294.1]
  CRT37_20245 [AZH46140.1]
  CRT37_14410 [AZH46934.1]
GH2
  CRT37_01820 (LacZ) [AZH42877.1]
  CRT37_08580 [AZH44065.1]
  CRT37_16640 [AZH45496.1]
GH3
  CRT37_05850 [AZH43593.1]
  CRT37_11560 [AZH44583.1]
GH4
  CRT37_09210 [AZH44181.1]
  CRT37_22655 [AZH46565.1]
GH8
  CRT37_19115 (fragment) [AZH45938.1]
GH13
  CRT37_07250 [AZH43827.1]
  CRT37_19355 [AZH45982.1]
  CRT37_23340 (TreC) [AZH46687.1]
  CRT37_10255 [AZH44374.1]
GH23
  CRT37_06545 [AZH43708.1]
  CRT37_24100 [AZH46816.1]
  CRT37_15815 [AZH45355.1]
  CRT37_13735 [AZH44988.1]
GH23+CBM50+CBM50
  CRT37_01110 [AZH42751.1]
GH24
  CRT37_06100 [AZH43637.1]
GH25
  CRT37_11385 [AZH44553.1]
GH31
  CRT37_21050 [AZH46279.1]
  CRT37_19840 [AZH46071.1]
GH32
  CRT37_12755 [AZH44806.1]
GH37
  CRT37_06565 (TreA) [AZH43712.1]
  CRT37_19040 (TreF) [AZH45926.1]
GH38
  CRT37_03835 [AZH43229.1]
GH63
  CRT37_16660 [AZH45500.1]
GH65
  CRT37_07285 [AZH43833.1]
GH73
  CRT37_05715 (FlgJ) [AZH43567.1]
GH77
  CRT37_18495 [AZH45825.1]
GH102
  CRT37_14905 [AZH45197.1]
GH103
  CRT37_14335 [AZH45089.1]
GH104
  CRT37_21345 [AZH46335.1]
GH186
  CRT37_05555 (MdoG) [AZH46866.1]
  CRT37_07705 (MdoD) [AZH43908.1]
GHnc
  CRT37_25360 [AZH47196.1]
  CRT37_19350 [AZH45981.1]
  CRT37_24330 [AZH47026.1]
  CRT37_05800 [AZH43583.1]
GT2
  CRT37_05560 [AZH43536.1]
  CRT37_05415 (PgaC) [AZH43512.1]
  CRT37_01905 [AZH42892.1]
  CRT37_12245 [AZH44707.1]
  CRT37_19630 [AZH46030.1]
  CRT37_19125 (BcsA) [AZH45940.1]
GT4
  CRT37_02970 [AZH43080.1]
  CRT37_02950 [AZH43077.1]
  CRT37_11120 [AZH44509.1]
  CRT37_23615 [AZH46737.1]
  CRT37_19690 [AZH46042.1]
  CRT37_19705 [AZH46045.1]
  CRT37_19665 [AZH46037.1]
  CRT37_02965 [AZH46847.1]
GT5
  CRT37_18560 [AZH45836.1]
GT8
  CRT37_19695 [AZH46043.1]
  CRT37_19685 [AZH46041.1]
  CRT37_19680 [AZH46040.1]
GT9
  CRT37_19710 [AZH46046.1]
  CRT37_19650 [AZH46034.1]
  CRT37_19655 [AZH46035.1]
GT19
  CRT37_00960 [AZH42728.1]
GT20
  CRT37_10085 [AZH44345.1]
GT26
  CRT37_11100 [AZH44505.1]
  CRT37_20615 [AZH46204.1]
GT28
  CRT37_00470 (MurG) [AZH42634.1]
GT30
  CRT37_19715 [AZH46047.1]
GT35
  CRT37_18555 [AZH45835.1]
  CRT37_18500 [AZH45826.1]
GT51
  CRT37_00785 (MrcB) [AZH42694.1]
  CRT37_17345 [AZH45620.1]
  CRT37_13535 [AZH44949.1]
  CRT37_18375 [AZH45805.1]
GT56
  CRT37_20605 [AZH46202.1]
GT73
  CRT37_19670 [AZH46038.1]
GT83
  CRT37_12260 [AZH44710.1]
GT119
  CRT37_03335 [AZH43147.1]
  CRT37_00465 [AZH42633.1]
GT120
  CRT37_20610 [AZH46203.1]
GT121
  CRT37_19660 [AZH46036.1]
GTnc
  CRT37_11110 [AZH44507.1]
  CRT37_11105 [AZH44506.1]
GTnc+GTnc
  CRT37_02980 [AZH43082.1]
CE4+GH153
  CRT37_05420 (PgaB) [AZH43513.1]
CE8
  CRT37_04060 [AZH43264.1]
CE9
  CRT37_03535 [AZH43179.1]
  CRT37_16960 (NagA) [AZH45552.1]
CE11
  CRT37_00500 (LpxC) [AZH42640.1]
CEnc
  CRT37_23730 [AZH46753.1]
CBM5+CBM5+CBM5+CBM5+CBM5+GH18
  CRT37_18060 [AZH45745.1]
CBM34+GH13
  CRT37_02120 [AZH42930.1]
CBM48+GH13
  CRT37_18575 [AZH45839.1]
  CRT37_18570 [AZH45838.1]
CBM50
  CRT37_14545 [AZH45127.1]
  CRT37_14155 [AZH45059.1]
  CRT37_09885 [AZH44308.1]
  CRT37_15290 [AZH45257.1]